L-leucine biosynthesis in Streptomyces smaragdinus

Class: Amino-acid biosynthesis. Proteins placed by automatic annotation (unreviewed entries).

Sub-pathway: L-leucine from 3-methyl-2-oxobutanoate
Step 1 of 4: 2-isopropylmalate synthase (EC 2.3.3.13). Genes: leuA (SRB5_16850, A0A7K0CDW0)
  3-methyl-2-oxobutanoate + acetyl-CoA + H2O = (2S)-2-isopropylmalate + CoA + H(+) [RHEA:21524]
Step 2 of 4: 3-isopropylmalate dehydratase (EC 4.2.1.33). Genes: leuC (SRB5_23150, A0A7K0CFD0), leuD (SRB5_23160, A0A7K0CFL5)
  (2R,3S)-3-isopropylmalate = (2S)-2-isopropylmalate [RHEA:32287]
Step 3 of 4: 3-isopropylmalate dehydrogenase (EC 1.1.1.85). Genes: leuB (SRB5_23030, A0A7K0CFM5)
  (2R,3S)-3-isopropylmalate + NAD(+) = 4-methyl-2-oxopentanoate + CO2 + NADH [RHEA:32271]
Step 4 of 4: branched-chain-amino-acid transaminase (EC 2.6.1.42). Genes: ilvE (SRB5_23040, A0A7K0CHE6)
  L-leucine + 2-oxoglutarate = 4-methyl-2-oxopentanoate + L-glutamate [RHEA:18321]
  L-valine + 2-oxoglutarate = 3-methyl-2-oxobutanoate + L-glutamate [RHEA:24813]
  L-isoleucine + 2-oxoglutarate = (S)-3-methyl-2-oxopentanoate + L-glutamate [RHEA:24801]
